A KEGG organism pathway
Organism: Cinclus cinclus (white-throated dipper) (Eukaryotes > Animals > Birds > Passeriformes)
The steps and any description are KEGG's general ones. This genome's genes are matched to them by orthology.
Only part of this genome's gene assignments is listed here.

[Interactions and regulation (reference wiring, genes placed by orthology)]
  CD86/134054775 [CD80] activates CD28 by binding.
  TNFSF13B activates TNFRSF13B and 134043232 [TNFRSF13C] by binding.
  MADCAM1 binds ITGA4.
  CXCL12 binds CXCR4.
  CD40LG activates CD40 by binding.

[Genes]
  CD40 (134051313): tumor necrosis factor receptor superfamily member 5 [K03160]
  CD40LG (134050085): tumor necrosis factor ligand superfamily member 5 [K03161]
  CCR9 (134050486): C-C chemokine receptor type 9 [K04184]
  CCR10 (134053480): C-C chemokine receptor type 10 [K04185]
  CXCR4 (134047319): C-X-C chemokine receptor type 4 [K04189]
  MAP3K14 (134053143): (RefSeq) mitogen-activated protein kinase kinase kinase 14 [K04466; EC 2.7.11.25]
  TNFRSF13B (134050279): tumor necrosis factor receptor superfamily member 13B [K05150]
  134043232: tumor necrosis factor receptor superfamily member 13C [K05151]
  IL6 (134049376): interleukin 6 [K05405]
  134054775: CD80 antigen [K05412]
  CD86 (134057832): CD86 antigen [K05413]
  IL15 (134044441): interleukin 15 [K05433]
  IL10 (134054115): interleukin 10 [K05443]
  TNFSF13B (134057950): tumor necrosis factor ligand superfamily member 13B [K05476]
  CD28 (134047393): CD28 antigen [K06470]
  ITGA4 (134047326): integrin alpha 4 [K06483]
  134047390: inducible T-cell co-stimulator [K06713]
  134055778: class II histocompatibility antigen, B-L beta chain-like [K06752]
  134055802: HLA class II histocompatibility antigen, DR alpha chain-like [K06752]
  MADCAM1 (134054375): mucosal vascular addressin cell adhesion molecule 1 [K06779]
  CXCL12 (134046195): C-X-C motif chemokine 12 [K10031]
  AICDA (134057856): (RefSeq) single-stranded DNA cytosine deaminase [K10989; EC 3.5.4.38]

The pathway described above: Intestinal immune network for IgA production - Cinclus cinclus (white-throated dipper)
KEGG pathway ccic04672
Class: Organismal Systems > Immune system
